Glutathione metabolism in Bos taurus

Class: Sulfur metabolism. Proteins placed by automatic annotation (unreviewed entries).

Member: gamma-glutamyltransferase (EC 2.3.2.2); glutathione gamma-glutamate hydrolase (EC 3.4.19.13). Genes: GGT1 (G3N2D8)
  an N-terminal (5-L-glutamyl)-[peptide] + an alpha-amino acid = 5-L-glutamyl amino acid + an N-terminal L-alpha-aminoacyl-[peptide] [RHEA:23904]
  an S-substituted glutathione + H2O = an S-substituted L-cysteinylglycine + L-glutamate [RHEA:59468]
  glutathione + H2O = L-cysteinylglycine + L-glutamate [RHEA:28807]
Member: gamma-glutamyltransferase (EC 2.3.2.2); glutathione gamma-glutamate hydrolase (EC 3.4.19.13); leukotriene-C4 hydrolase (EC 3.4.19.14). Genes: GGT5 (F1MYJ3)
  an N-terminal (5-L-glutamyl)-[peptide] + an alpha-amino acid = 5-L-glutamyl amino acid + an N-terminal L-alpha-aminoacyl-[peptide] [RHEA:23904]
  an S-substituted glutathione + H2O = an S-substituted L-cysteinylglycine + L-glutamate [RHEA:59468]
  glutathione + H2O = L-cysteinylglycine + L-glutamate [RHEA:28807]
  leukotriene C4 + H2O = leukotriene D4 + L-glutamate [RHEA:31563]
  S-[(2E,6E,10E)-geranylgeranyl]-L-glutathione + H2O = S-[(2E,6E,10E)-geranylgeranyl]-L-cysteinylglycine + L-glutamate [RHEA:65120]
Member: glutathione gamma-glutamate hydrolase (EC 3.4.19.13); gamma-glutamyltransferase (EC 2.3.2.2). Genes: GGTL3 (Q0V8S2)
  an S-substituted glutathione + H2O = an S-substituted L-cysteinylglycine + L-glutamate [RHEA:59468]
  glutathione + H2O = L-cysteinylglycine + L-glutamate [RHEA:28807]
  an N-terminal (5-L-glutamyl)-[peptide] + an alpha-amino acid = 5-L-glutamyl amino acid + an N-terminal L-alpha-aminoacyl-[peptide] [RHEA:23904]
